Ubiquinone and other terpenoid-quinone biosynthesis in Pandoraea commovens
Subsystem of 2508289.5 (emmamglass/ProbioticsAndWomensHealth), a genome-scale metabolic model of Pandoraea commovens. It holds 27 reactions and 52 genes.
The model file names no subsystems; reactions are grouped by the subsystem or pathway that their identifiers have in BiGG, VMH, KEGG or MetaCyc, so a group may be only a fragment of its pathway.
Gene identifiers with a prefix, such as lpil:LIP_2940, appear to be sequence matches in KEGG and can belong to other species.

1. S-Adenosyl-L-Methione:Demethylmenaquinone Methyltransferase (rxn06831_c), EC 2.1.1.163
   2dmmq7 + S-Adenosyl-L-methionine <=> S-Adenosyl-homocysteine + H+ + mql7  (cytosol)
   Genes: lpil:LIP_2940 or eak:EKH55_3829 or gbi:PG2T_00760 or daf:Desaf_2499 or bic:LMTR13_05175 or age:AA314_00425 or pspu:NA29_08650

2. R08774 (rxn15783_c), EC 2.1.1.201
   S-Adenosyl-L-methionine + 2-Polyprenyl-6-methoxy-1,4-benzoquinone <=> 2-Polyprenyl-3-methyl-6-methoxy-1,4-benzoquinone + S-Adenosyl-homocysteine + H+  (cytosol)
   Genes: lpil:LIP_2940 or eak:EKH55_3829 or gbi:PG2T_00760 or daf:Desaf_2499 or bic:LMTR13_05175 or age:AA314_00425 or pspu:NA29_08650

3. S-adenosyl-L-methione:demethylmenaquinol methyltransferase (rxn16584_c), EC 2.1.1.163
   Demethylmenaquinol + S-Adenosyl-L-methionine <=> S-Adenosyl-homocysteine + H+ + Menaquinol  (cytosol)
   Genes: lpil:LIP_2940 or eak:EKH55_3829 or gbi:PG2T_00760 or daf:Desaf_2499 or bic:LMTR13_05175 or age:AA314_00425 or pspu:NA29_08650

4. R05614 (rxn32357_c), EC 2.1.1.64
   2-Octaprenyl-3-methyl-5-hydroxy-6-methoxy-1,4-benzoquinone + S-Adenosyl-L-methionine <=> Ubiquinone-8 + S-Adenosyl-homocysteine + 3 H+  (cytosol)
   Genes: apac:S7S_10750 or abao:BEQ56_10890 or sus:Acid_7436 or pspu:NA29_15265 or pspu:NA29_19915 or ppk:U875_10995

5. S-Adenosyl-L-Methionine:3-(All-Trans-Octaprenyl)Benzene-1,2-Diol 2-O-Methyltransferase (rxn03395_c), EC 2.1.1.222
   2-Octaprenyl-6-hydroxyphenol + S-Adenosyl-L-methionine <=> 2-Octaprenyl-6-methoxyphenol + S-Adenosyl-homocysteine + H+  (cytosol)
   Genes: apac:S7S_10750 or abao:BEQ56_10890 or sus:Acid_7436 or pspu:NA29_15265 or pspu:NA29_19915 or ppk:U875_10995

6. S-Adenosyl-L-Methionine:3-Polyprenylcatechol 1-O-Methyltransferase; (rxn33220_c), EC 2.1.1.-, 2.1.1.222
   3-Polyprenylcatechol + S-Adenosyl-L-methionine <=> S-Adenosyl-homocysteine + H+ + 2-Polyprenyl-6-methoxyphenol  (cytosol)
   Genes: apac:S7S_10750 or abao:BEQ56_10890 or sus:Acid_7436 or pspu:NA29_15265 or pspu:NA29_19915 or ppk:U875_10995

7. R08781 (rxn15785_c), EC 2.1.1.114, 2.1.1.64
   S-Adenosyl-L-methionine + 2-Polyprenyl-3-methyl-5-hydroxy-6-methoxy-1,4-benzoquinone <=> S-Adenosyl-homocysteine + Q  (cytosol)
   Genes: apac:S7S_10750 or abao:BEQ56_10890 or sus:Acid_7436 or pspu:NA29_15265 or pspu:NA29_19915 or ppk:U875_10995

8. R08773 (rxn15782_c), EC 1.14.13.-
   2-Polyprenyl-6-methoxyphenol + O2 <=> 2-Polyprenyl-6-methoxy-1,4-benzoquinone + H2O  (cytosol)
   Genes: pspu:NA29_00925

9. Nadh:Menaquinone Oxidoreductase (rxn11156_c), EC 1.6.5.2
   mql7 + NADH + H+ <=> Menaquinol + NAD  (cytosol)
   Genes: dat:HRM2_16600 or pact:CA264_10595 or sphi:TS85_02600 or pspu:NA29_25315 or esj:SJ05684_b55300 or rsp:RSP_3025 or pspu:NA29_23680 or enc:ECL_02110 or bbro:BAU06_03045 or pspu:NA29_00350 or poa:CW731_02820 or pspu:NA29_13450 or vam:C4F17_04725

10. R08775 (rxn15784_c), EC 1.14.13.-
   NADPH + O2 + 2-Polyprenyl-3-methyl-6-methoxy-1,4-benzoquinone <=> 2-Polyprenyl-3-methyl-5-hydroxy-6-methoxy-1,4-benzoquinone + H2O + NADP  (cytosol)
   Genes: pox:MB84_01650

11. rxn03397_c, EC 2.1.1.201
   2-Octaprenyl-6-methoxy-1,4-benzoquinone + S-Adenosyl-L-methionine => 2-Octaprenyl-3-methyl-6-methoxy-1,4-benzoquinone + S-Adenosyl-homocysteine + H+  (cytosol)
   Genes: lpil:LIP_2940 or eak:EKH55_3829 or gbi:PG2T_00760 or daf:Desaf_2499 or bic:LMTR13_05175 or age:AA314_00425 or pspu:NA29_08650

12. rxn04674 (rxn04674_c), EC 2.1.1.163
   Demethylphylloquinone + S-Adenosyl-L-methionine => Vitamin K1 + S-Adenosyl-homocysteine + H+  (cytosol)
   Genes: lpil:LIP_2940 or eak:EKH55_3829 or gbi:PG2T_00760 or daf:Desaf_2499 or bic:LMTR13_05175 or age:AA314_00425 or pspu:NA29_08650

13. Tyrosine Transaminase (rxn37937_c), EC 2.6.1.1, 2.6.1.5, 2.6.1.57
   L-Tyrosine + 2-Oxoglutarate <=> L-Glutamate + p-hydroxyphenylpyruvate  (cytosol)
   Genes: pox:MB84_02515 or halu:HUG12_01285 or pox:MB84_03000 or pspu:NA29_19525 or pspu:NA29_18885 or pspu:NA29_07975

14. 4-Hydroxyphenylpyruvate-Dioxygenase-Rxn.E (rxn37995_c), EC 1.13.11.27
   O2 + p-hydroxyphenylpyruvate => CO2 + Homogentisate  (cytosol)
   Genes: pspu:NA29_07985

15. 4-Hydroxybenzoyl-CoA hydrolase (rxn00965_c), EC 3.1.2.23
   4-Hydroxybenzoyl-CoA + H2O => 4-Hydroxybenzoate + CoA + H+  (cytosol)
   Genes: ppru:FDP22_11895 or pnr:AT302_16705 or apac:S7S_06315 or pox:MB84_21350

16. All-Trans-Octaprenyl-Diphosphate:4-Hydroxybenzoate 3-Octaprenyltransferase (rxn03893_c), EC 2.5.1.-, 2.5.1.39
   Farnesylfarnesylgeraniol + 4-Hydroxybenzoate => 3-Octaprenyl-4-hydroxybenzoate + PPi + H+  (cytosol)
   Genes: pox:MB84_24565 or cbx:Cenrod_0966

17. Polyisopentenylpyrolinate:4-hydroxybenzoate nonaprenyltransferase (rxn11643_c), EC 2.5.1.-, 2.5.1.39
   Polyprenyl diphosphate + 4-Hydroxybenzoate <=> 4-Hydroxy-3-polyprenylbenzoate + PPi + H+  (cytosol)
   Genes: pox:MB84_24565 or cbx:Cenrod_0966

18. 4-hydroxy-3-polyprenylbenzoate carboxy-lyase (rxn33766_c), EC 4.1.1.-
   2-Polyprenylphenol + CO2 <=> H+ + 4-Hydroxy-3-polyprenylbenzoate  (cytosol)
   Genes: pspu:NA29_22600 or pox:MB84_02030

19. RXN-2562 (rxn23800_c), EC 2.1.1.95
   delta-Tocopherol + S-Adenosyl-L-methionine => beta-Tocopherol + S-Adenosyl-homocysteine + H+  (cytosol)
   Genes: moc:BB934_00915 or ncn:BZZ01_25555

20. S-adenosyl-L-methionine:gamma-tocopherol 5-O-methyltransferase (rxn27334_c), EC 2.1.1.95
   gamma-Tocopherol + S-Adenosyl-L-methionine => Vitamin E + S-Adenosyl-homocysteine + H+  (cytosol)
   Genes: moc:BB934_00915 or ncn:BZZ01_25555

21. 1,4-dihydroxy-2-naphthoyl-CoA hydrolase (rxn25494_c), EC 3.1.2.28
   1,4-Dihydroxy-2-naphthoyl-CoA + H2O => 1-4-Dihydroxy-2-naphthoate + CoA + H+  (cytosol)
   Genes: srz:AXX16_3101 or rid:RIdsm_02870

22. rxn03394 (rxn03394_c), EC 1.14.13.-
   2-Octaprenylphenol + NADPH + O2 + H+ => 2-Octaprenyl-6-hydroxyphenol + H2O + NADP  (cytosol)
   Genes: pspu:NA29_01655

23. 2-polyprenylphenol,NADPH:oxygen oxidoreductase (6-hydroxylating) (rxn32466_c)
   NADPH + O2 + H+ + 2-Polyprenylphenol <=> H2O + NADP + 3-Polyprenylcatechol  (cytosol)
   Genes: pspu:NA29_01655

24. 5-Enolpyruvoyl-6-Hydroxy-2-Succinylcyclohex-3-Ene-1-Carboxylate Pyruvate-Lyase [(1R,6R)-6-Hydroxy-2-Succinylcyclohexa-2,4-Diene-1-Carboxylate-Forming] (rxn25492_c), EC 4.2.99.20
   2-Succinyl-5-enolpyruvyl-6-hydroxy-3-cyclohexene-1-carboxylate => SHCHC + Pyruvate  (cytosol)
   Genes: cag:Cagg_1168

25. R07501 (rxn23797_c), EC 2.1.1.-, 2.1.1.295
   2-Methyl-6-phytylquinol + S-Adenosyl-L-methionine => 2,3-Dimethyl-5-phytylquinol + S-Adenosyl-homocysteine + H+  (cytosol)
   Genes: tar:TALC_00982

26. R08588 (rxn15754_c), EC 1.21.-.-
   Dehypoxanthine futalosine => Cyclic de-hypoxanthine futalosine + 2 H+  (cytosol)
   Genes: tts:Ththe16_1102

27. chorismate pyruvate-lyase (4-hydroxybenzoate-forming) (rxn00966_c), EC 4.1.3.40
   Chorismate => Pyruvate + 4-Hydroxybenzoate  (cytosol)
   Genes: pspu:NA29_19605